LPS O-antigen biosynthesis in Arenimonas caeni

Class: Bacterial outer membrane biogenesis. Proteins placed by automatic annotation (unreviewed entries).

Member: dTDP-4-dehydrorhamnose reductase (EC 1.1.1.133). Genes: rfbD (C6N40_09685, A0A2P6M7Y7)
  dTDP-beta-L-rhamnose + NADP(+) = dTDP-4-dehydro-beta-L-rhamnose + NADPH + H(+) [RHEA:21796]
